A KEGG organism pathway
Organism: Candidatus Thiothrix sulfatifontis (Prokaryotes > Bacteria > other Gammaproteobacteria > Thiothrix)
Projected from a reference pathway through KEGG orthologs, so not all of it need apply to this organism.
Only part of this genome's gene assignments is listed here.

[Reactions]
* D-Glucose 1-phosphate => dTDP-glucose. dTTP + D-Glucose 1-phosphate <=> Diphosphate + dTDP-glucose (R02328, EC 2.7.7.24). Catalysed by glucose-1-phosphate thymidylyltransferase: rfbA (L3K52_10765), rfbA (L3K52_17750).
* dTDP-glucose => dTDP-4-oxo-6-deoxy-D-glucose. dTDP-glucose <=> dTDP-4-oxo-6-deoxy-D-glucose + H2O (R06513, EC 4.2.1.46). Catalysed by dTDP-glucose 4,6-dehydratase: rfbB (L3K52_10750), rfbB (L3K52_17755).

The pathway described above: Acarbose and validamycin biosynthesis - Candidatus Thiothrix sulfatifontis
KEGG pathway tsj00525
Class: Metabolism > Biosynthesis of other secondary metabolites
